Pyridoxal 5'-phosphate salvage in Hymenobacter setariae

Class: Cofactor metabolism. Proteins placed by automatic annotation (unreviewed entries).

Sub-pathway: pyridoxal 5'-phosphate from pyridoxine 5'-phosphate
Step 1 of 1: pyridoxal 5'-phosphate synthase (EC 1.4.3.5). Genes: pdxH (FNT36_01280, A0A558C210)
  pyridoxine 5'-phosphate + O2 = pyridoxal 5'-phosphate + H2O2 [RHEA:15149]
  pyridoxamine 5'-phosphate + O2 + H2O = pyridoxal 5'-phosphate + H2O2 + NH4(+) [RHEA:15817]
